Organism: Usitatibacter palustris Swamp67, genome GCF_013003985.1 (Betaproteobacteria); 7 of 10 orthologous groups of one pathway present.

- AceF, Pyruvate/2-oxoglutarate dehydrogenase complex, dihydrolipoamide acyltransferase (E2) component (COG0508; EC 2.3.1.12): DSM104440_RS06935 (WP_171161301.1, 614 aa), DSM104440_RS06940 (WP_212758249.1, 466 aa), DSM104440_RS08710 (WP_171161703.1, 411 aa)
- PorA, Pyruvate:ferredoxin oxidoreductase or related 2-oxoacid:ferredoxin oxidoreductase, alpha subunit (COG0674; EC 1.2.7.1): DSM104440_RS05080 (WP_171160981.1, 417 aa), DSM104440_RS09435 (WP_171161981.1, 618 aa)
- PorB, Pyruvate:ferredoxin oxidoreductase or related 2-oxoacid:ferredoxin oxidoreductase, beta subunit (COG1013; EC 1.2.7.1): DSM104440_RS05085 (WP_171160982.1, 330 aa), DSM104440_RS09440 (WP_171161983.1, 351 aa)
- PorG, Pyruvate:ferredoxin oxidoreductase or related 2-oxoacid:ferredoxin oxidoreductase, gamma subunit (COG1014; EC 1.2.7.1): DSM104440_RS05075 (WP_171160980.1, 192 aa), DSM104440_RS07385 (WP_171161374.1, 1171 aa), DSM104440_RS09435 (WP_171161981.1, 618 aa)
- PorD, Pyruvate:ferredoxin oxidoreductase or related 2-oxoacid:ferredoxin oxidoreductase, delta subunit (COG1144; EC 1.2.7.1): DSM104440_RS05090 (WP_171160983.1, 542 aa)
- AceE, Pyruvate dehydrogenase complex, dehydrogenase (E1) component (COG2609; EC 1.2.4.1): DSM104440_RS06945 (WP_171161303.1, 886 aa)
- PDC1, TPP-dependent 2-oxoacid decarboxylase, includes indolepyruvate decarboxylase (COG3961; EC 4.1.1.1): DSM104440_RS05430 (WP_171165697.1, 548 aa)
Not found in this genome: AcoB (COG0022), AcoA (COG1071), PflD (COG1882)

Pathway or system: Pyruvate oxidation.
